Organism: Rubneribacter badeniensis. Proteins placed by automatic annotation (unreviewed entries).

Sub-pathway: nicotinate D-ribonucleotide from nicotinate
Step 1 of 1: nicotinate phosphoribosyltransferase (EC 6.3.4.21). Genes: C2L80_10010 (A0A2K2U3B4)
  5-phospho-alpha-D-ribose 1-diphosphate + nicotinate + ATP + H2O = nicotinate beta-D-ribonucleotide + ADP + phosphate + diphosphate [RHEA:36163]

Sub-pathway: deamido-NAD(+) from nicotinate D-ribonucleotide
Step 1 of 1: nicotinate-nucleotide adenylyltransferase (EC 2.7.7.18). Genes: nadD (C2L80_01650, A0A2K2U7X0)
  nicotinate beta-D-ribonucleotide + ATP + H(+) = deamido-NAD(+) + diphosphate [RHEA:22860]

Sub-pathway: NAD(+) from deamido-NAD(+) (ammonia route)
Step 1 of 1: NAD(+) synthase (EC 6.3.1.5). Genes: nadE (C2L80_12610, A0A2K2U1Y7)
  deamido-NAD(+) + NH4(+) + ATP = AMP + diphosphate + NAD(+) + H(+) [RHEA:21188]

Pathway: NAD(+) biosynthesis (cofactor biosynthesis) in Rubneribacter badeniensis.
